Pathway: Purine metabolism - Streptomyces spinosirectus
KEGG pathway sspn00230
Organism: Streptomyces spinosirectus (Prokaryotes > Bacteria > Actinomycetota > Streptomyces)
Genes are placed on KEGG's reference pathway by orthology. The organism may not use every step.
Class: Metabolism > Nucleotide metabolism

## De novo purine biosynthesis, PRPP + glutamine => IMP (module M00048, complete in this genome)
(1) 5-Phospho-alpha-D-ribose 1-diphosphate + L-Glutamine => 5-Phosphoribosylamine. 5-Phosphoribosylamine + Diphosphate + L-Glutamate <=> L-Glutamine + 5-Phospho-alpha-D-ribose 1-diphosphate + H2O (R01072, EC 2.4.2.14). Catalysed by amidophosphoribosyltransferase: purF (LXH13_21665).
(2) 5-Phosphoribosylamine => 5'-Phosphoribosylglycinamide. ATP + 5-Phosphoribosylamine + Glycine <=> ADP + Orthophosphate + 5'-Phosphoribosylglycinamide (R04144, EC 6.3.4.13). Catalysed by phosphoribosylamine---glycine ligase: purD (LXH13_21570).
(3) 5'-Phosphoribosylglycinamide => 5'-Phosphoribosyl-N-formylglycinamide. 10-Formyltetrahydrofolate + 5'-Phosphoribosylglycinamide <=> Tetrahydrofolate + 5'-Phosphoribosyl-N-formylglycinamide (R04325, EC 2.1.2.2). Catalysed by phosphoribosylglycinamide formyltransferase 1: purN (LXH13_16840).
(4) 5'-Phosphoribosyl-N-formylglycinamide => 2-(Formamido)-N1-(5'-phosphoribosyl)acetamidine. ATP + 5'-Phosphoribosyl-N-formylglycinamide + L-Glutamine + H2O <=> ADP + Orthophosphate + 2-(Formamido)-N1-(5'-phosphoribosyl)acetamidine + L-Glutamate (R04463, EC 6.3.5.3). Catalysed by phosphoribosylformylglycinamidine synthase subunit PurS: purS (LXH13_21630); phosphoribosylformylglycinamidine synthase subunit PurQ / glutaminase: purQ (LXH13_21635); phosphoribosylformylglycinamidine synthase subunit PurL: purL (LXH13_21640).
(5) 2-(Formamido)-N1-(5'-phosphoribosyl)acetamidine => Aminoimidazole ribotide. ATP + 2-(Formamido)-N1-(5'-phosphoribosyl)acetamidine <=> ADP + Orthophosphate + Aminoimidazole ribotide (R04208, EC 6.3.3.1). Catalysed by phosphoribosylformylglycinamidine cyclo-ligase: purM (LXH13_21670).
(6) Aminoimidazole ribotide => 5-Carboxyamino-1-(5-phospho-D-ribosyl)imidazole. ATP + Aminoimidazole ribotide + HCO3- <=> ADP + Orthophosphate + 5-Carboxyamino-1-(5-phospho-D-ribosyl)imidazole (R07404, EC 6.3.4.18). Catalysed by 5-(carboxyamino)imidazole ribonucleotide synthase: LXH13_24430.
(7) 5-Carboxyamino-1-(5-phospho-D-ribosyl)imidazole <=> 1-(5-Phospho-D-ribosyl)-5-amino-4-imidazolecarboxylate (R07405, EC 5.4.99.18). Catalysed by 5-(carboxyamino)imidazole ribonucleotide mutase: purE (LXH13_24435).
(8) 1-(5-Phospho-D-ribosyl)-5-amino-4-imidazolecarboxylate <=> 1-(5'-Phosphoribosyl)-5-amino-4-(N-succinocarboxamide)-imidazole. ATP + 1-(5-Phospho-D-ribosyl)-5-amino-4-imidazolecarboxylate + L-Aspartate <=> ADP + Orthophosphate + 1-(5'-Phosphoribosyl)-5-amino-4-(N-succinocarboxamide)-imidazole (R04591, EC 6.3.2.6). Catalysed by phosphoribosylaminoimidazole-succinocarboxamide synthase: LXH13_21585.
(9) 1-(5'-Phosphoribosyl)-5-amino-4-(N-succinocarboxamide)-imidazole <=> 1-(5'-Phosphoribosyl)-5-amino-4-imidazolecarboxamide. 1-(5'-Phosphoribosyl)-5-amino-4-(N-succinocarboxamide)-imidazole <=> Fumarate + 1-(5'-Phosphoribosyl)-5-amino-4-imidazolecarboxamide (R04559, EC 4.3.2.2). Catalysed by adenylosuccinate lyase: purB (LXH13_05780).
(10) 1-(5'-Phosphoribosyl)-5-amino-4-imidazolecarboxamide => 1-(5'-Phosphoribosyl)-5-formamido-4-imidazolecarboxamide. 10-Formyltetrahydrofolate + 1-(5'-Phosphoribosyl)-5-amino-4-imidazolecarboxamide <=> Tetrahydrofolate + 1-(5'-Phosphoribosyl)-5-formamido-4-imidazolecarboxamide (R04560, EC 2.1.2.3). Catalysed by phosphoribosylaminoimidazolecarboxamide formyltransferase / IMP cyclohydrolase: purH (LXH13_16835).
(11) 1-(5'-Phosphoribosyl)-5-formamido-4-imidazolecarboxamide <=> IMP. IMP + H2O <=> 1-(5'-Phosphoribosyl)-5-formamido-4-imidazolecarboxamide (R01127, EC 3.5.4.10). Catalysed by phosphoribosylaminoimidazolecarboxamide formyltransferase / IMP cyclohydrolase: purH.

## Purine degradation, xanthine => urea (module M00546, complete in this genome)
(1) Xanthine => Urate. Xanthine + NAD+ + H2O <=> Urate + NADH + H+ (R02103, EC 1.17.1.4). Catalysed by xanthine dehydrogenase YagR molybdenum-binding subunit: LXH13_37480; xanthine dehydrogenase YagS FAD-binding subunit: LXH13_37475; xanthine dehydrogenase small subunit: LXH13_21345; xanthine dehydrogenase large subunit: xdhB (LXH13_21350); xanthine dehydrogenase YagT iron-sulfur-binding subunit: LXH13_37470.
(2) Urate => 5-Hydroxyisourate. Urate + Oxygen + H2O <=> 5-Hydroxyisourate + Hydrogen peroxide (R02106, EC 1.7.3.3). Catalysed by urate oxidase: pucL (LXH13_31240).
(3) 5-Hydroxyisourate => 5-Hydroxy-2-oxo-4-ureido-2,5-dihydro-1H-imidazole-5-carboxylate. 5-Hydroxyisourate + H2O <=> 5-Hydroxy-2-oxo-4-ureido-2,5-dihydro-1H-imidazole-5-carboxylate (R06601, EC 3.5.2.17). Catalysed by 5-hydroxyisourate hydrolase: uraH (LXH13_31235).
(4) 5-Hydroxy-2-oxo-4-ureido-2,5-dihydro-1H-imidazole-5-carboxylate => (S)-Allantoin. 5-Hydroxy-2-oxo-4-ureido-2,5-dihydro-1H-imidazole-5-carboxylate <=> (S)-Allantoin + CO2 (R06604, EC 4.1.1.97). Catalysed by 2-oxo-4-hydroxy-4-carboxy-5-ureidoimidazoline decarboxylase: LXH13_16575, uraD (LXH13_31230).
(5) (S)-Allantoin <=> Allantoate. (S)-Allantoin + H2O <=> Allantoate (R02425, EC 3.5.2.5). Catalysed by allantoinase: allB (LXH13_31350).
(6) Allantoate <=> Urea. Allantoate + H2O <=> (S)-Ureidoglycolate + Urea (R02422, EC 3.5.3.4). Catalysed by allantoicase: alc (LXH13_31355).

## Adenine ribonucleotide degradation, AMP => Urate (module M00958, complete in this genome)
(1) AMP => IMP. Reaction R00181. No gene is listed for this step.
(2) IMP => Inosine. IMP + H2O <=> Inosine + Orthophosphate (R01126, EC 3.1.3.5). Catalysed by 5'-nucleotidase: LXH13_15800.
(3) From the substrate of step 1: AMP => Adenosine. AMP + H2O <=> Adenosine + Orthophosphate (R00183, EC 3.1.3.5). Catalysed by 5'-nucleotidase: LXH13_15800.
(4) Adenosine => Inosine. Adenosine + H2O <=> Inosine + Ammonia (R01560, EC 3.5.4.4). Catalysed by adenosine deaminase: LXH13_16305, LXH13_17500, LXH13_02595; purine-nucleoside/S-methyl-5'-thioadenosine phosphorylase / adenosine deaminase: pgeF (LXH13_10960).
(5) Inosine <=> Hypoxanthine. Inosine + Orthophosphate <=> Hypoxanthine + alpha-D-Ribose 1-phosphate (R01863, EC 2.4.2.1). Catalysed by purine-nucleoside phosphorylase: LXH13_16225; purine-nucleoside/S-methyl-5'-thioadenosine phosphorylase / adenosine deaminase: pgeF.
(6) Hypoxanthine => Xanthine. Hypoxanthine + NAD+ + H2O <=> Xanthine + NADH + H+ (R01768, EC 1.17.1.4). Catalysed by xanthine dehydrogenase YagR molybdenum-binding subunit: LXH13_37480; xanthine dehydrogenase YagS FAD-binding subunit: LXH13_37475; xanthine dehydrogenase small subunit: LXH13_21345; xanthine dehydrogenase large subunit: xdhB; xanthine dehydrogenase YagT iron-sulfur-binding subunit: LXH13_37470.
(7) Xanthine => Urate. Reaction R02103 (LXH13_37480, LXH13_37475, LXH13_21345, xdhB, LXH13_37470), as in step 1 of module M00546.

## Guanine ribonucleotide biosynthesis, IMP => GDP,GTP (module M00050, complete in this genome)
(1) IMP => Xanthosine 5'-phosphate. IMP + NAD+ + H2O <=> Xanthosine 5'-phosphate + NADH + H+ (R01130, EC 1.1.1.205). Catalysed by IMP dehydrogenase: LXH13_17060, guaB (LXH13_17065).
(2) Xanthosine 5'-phosphate => GMP. ATP + Xanthosine 5'-phosphate + Ammonia <=> AMP + Diphosphate + GMP (R01230, EC 6.3.5.2). Catalysed by GMP synthase (glutamine-hydrolysing): guaA (LXH13_16985). Alternatively: ATP + Xanthosine 5'-phosphate + L-Glutamine + H2O <=> AMP + Diphosphate + GMP + L-Glutamate (R01231, EC 6.3.5.2). Catalysed by GMP synthase (glutamine-hydrolysing): guaA.
(3) GMP <=> GDP. ATP + GMP <=> ADP + GDP (R00332, EC 2.7.4.8). Catalysed by guanylate kinase: gmk (LXH13_07295).
(4) GDP <=> GTP. ATP + GDP <=> ADP + GTP (R00330, EC 2.7.4.6). Catalysed by nucleoside-diphosphate kinase: ndk (LXH13_14475).

## Adenine ribonucleotide biosynthesis, IMP => ADP,ATP (module M00049, complete in this genome)
(1) IMP => N6-(1,2-Dicarboxyethyl)-AMP. GTP + IMP + L-Aspartate <=> GDP + Orthophosphate + N6-(1,2-Dicarboxyethyl)-AMP (R01135, EC 6.3.4.4). Catalysed by adenylosuccinate synthase: LXH13_19645.
(2) N6-(1,2-Dicarboxyethyl)-AMP => AMP. N6-(1,2-Dicarboxyethyl)-AMP <=> Fumarate + AMP (R01083, EC 4.3.2.2). Catalysed by adenylosuccinate lyase: purB.
(3) AMP <=> ADP. ATP + AMP <=> 2 ADP (R00127, EC 2.7.4.3). Catalysed by adenylate kinase: LXH13_17295.
(4) ADP <=> ATP. ATP + NDP <=> ADP + Nucleoside triphosphate (R00331, EC 2.7.4.6). Catalysed by nucleoside-diphosphate kinase: ndk.

## Deoxyribonucleotide biosynthesis, ADP/GDP/CDP/UDP => dATP/dGTP/dCTP/dUTP (module M00053, complete in this genome)
(1) ADP => dADP. dADP + Thioredoxin disulfide + H2O <=> Thioredoxin + ADP (R02017, EC 1.17.4.1). Catalysed by ribonucleoside-diphosphate reductase alpha chain: LXH13_26600, LXH13_29250; ribonucleoside-diphosphate reductase beta chain: LXH13_26595.
(2) dADP <=> dATP. ATP + dADP <=> ADP + dATP (R01137, EC 2.7.4.6). Catalysed by nucleoside-diphosphate kinase: ndk.
(3) New starting compound: GDP => dGDP. dGDP + Thioredoxin disulfide + H2O <=> GDP + Thioredoxin (R02019, EC 1.17.4.1). Catalysed by ribonucleoside-diphosphate reductase alpha chain: LXH13_26600, LXH13_29250; ribonucleoside-diphosphate reductase beta chain: LXH13_26595.
(4) dGDP <=> dGTP. ATP + dGDP <=> ADP + dGTP (R01857, EC 2.7.4.6). Catalysed by nucleoside-diphosphate kinase: ndk.
(5) New starting compound: CDP => dCDP. dCDP + Thioredoxin disulfide + H2O <=> Thioredoxin + CDP (R02024, EC 1.17.4.1). Catalysed by ribonucleoside-diphosphate reductase alpha chain: LXH13_26600, LXH13_29250; ribonucleoside-diphosphate reductase beta chain: LXH13_26595.
(6) dCDP => dCTP. ATP + dCDP <=> ADP + dCTP (R02326, EC 2.7.4.6). Catalysed by nucleoside-diphosphate kinase: ndk.
(7) New starting compound: UDP => dUDP. dUDP + Thioredoxin disulfide + H2O <=> Thioredoxin + UDP (R02018, EC 1.17.4.1). Catalysed by ribonucleoside-diphosphate reductase alpha chain: LXH13_26600, LXH13_29250; ribonucleoside-diphosphate reductase beta chain: LXH13_26595.
(8) dUDP => dUTP. ATP + dUDP <=> ADP + dUTP (R02331, EC 2.7.4.6). Catalysed by nucleoside-diphosphate kinase: ndk.

## Guanine ribonucleotide degradation, GMP => Urate (module M00959, partly present)
(1) GMP => Guanosine. GMP + H2O <=> Guanosine + Orthophosphate (R01227, EC 3.1.3.5). Catalysed by 5'-nucleotidase: LXH13_15800.
(2) Guanosine <=> Guanine. Guanosine + Orthophosphate <=> Guanine + alpha-D-Ribose 1-phosphate (R02147, EC 2.4.2.1). Catalysed by purine-nucleoside phosphorylase: LXH13_16225; purine-nucleoside/S-methyl-5'-thioadenosine phosphorylase / adenosine deaminase: pgeF.
(3) Guanine => Xanthine. Reaction R01676. No gene is listed for this step.
(4) Xanthine => Urate. Reaction R02103 (LXH13_37480, LXH13_37475, LXH13_21345, xdhB, LXH13_37470), as in step 1 of module M00546.

## Further reactions
D-Ribose 5-phosphate => 5-Phospho-alpha-D-ribose 1-diphosphate. ATP + D-Ribose 5-phosphate <=> AMP + 5-Phospho-alpha-D-ribose 1-diphosphate (R01049, EC 2.7.6.1). Catalysed by ribose-phosphate pyrophosphokinase: LXH13_24075, LXH13_35775.
1-(5'-Phosphoribosyl)-5-amino-4-imidazolecarboxamide <=> 5-Amino-4-imidazolecarboxyamide. 1-(5'-Phosphoribosyl)-5-amino-4-imidazolecarboxamide + Diphosphate <=> 5-Amino-4-imidazolecarboxyamide + 5-Phospho-alpha-D-ribose 1-diphosphate (R04378, EC 2.4.2.7). Catalysed by adenine phosphoribosyltransferase: LXH13_07485.
Adenine => Hypoxanthine. Adenine + H2O <=> Hypoxanthine + Ammonia (R01244, EC 3.5.4.2). Catalysed by adenine deaminase: LXH13_13785.
Hypoxanthine => IMP. IMP + Diphosphate <=> Hypoxanthine + 5-Phospho-alpha-D-ribose 1-diphosphate (R01132, EC 2.4.2.8). Catalysed by hypoxanthine phosphoribosyltransferase: hpt (LXH13_18935).
Adenine <=> Deoxyadenosine. Deoxyadenosine + Orthophosphate <=> Adenine + 2-Deoxy-D-ribose 1-phosphate (R02557, EC 2.4.2.1). Catalysed by purine-nucleoside phosphorylase: LXH13_16225.
dAMP <=> dADP. ATP + dAMP <=> ADP + dADP (R01547, EC 2.7.4.3). Catalysed by adenylate kinase: LXH13_17295.
dAMP <=> Deoxyadenosine. dAMP + H2O <=> Deoxyadenosine + Orthophosphate (R02088, EC 3.1.3.5). Catalysed by 5'-nucleotidase: LXH13_15800.
Deoxyadenosine => Deoxyinosine. Deoxyadenosine + H2O <=> Deoxyinosine + Ammonia (R02556, EC 3.5.4.4). Catalysed by adenosine deaminase: LXH13_16305, LXH13_17500, LXH13_02595.
Deoxyinosine <=> Hypoxanthine. Deoxyinosine + Orthophosphate <=> Hypoxanthine + 2-Deoxy-D-ribose 1-phosphate (R02748, EC 2.4.2.1). Catalysed by purine-nucleoside phosphorylase: LXH13_16225.
AMP <=> Adenine. AMP + Diphosphate <=> Adenine + 5-Phospho-alpha-D-ribose 1-diphosphate (R00190, EC 2.4.2.7). Catalysed by adenine phosphoribosyltransferase: LXH13_07485.
Adenosine <=> AMP. ATP + Adenosine <=> ADP + AMP (R00185, EC 2.7.1.20). Catalysed by adenosine kinase: LXH13_11325.
Adenosine <=> Adenine. Adenosine + Orthophosphate <=> Adenine + alpha-D-Ribose 1-phosphate (R01561, EC 2.4.2.1). Catalysed by purine-nucleoside phosphorylase: LXH13_16225; purine-nucleoside/S-methyl-5'-thioadenosine phosphorylase / adenosine deaminase: pgeF.
Xanthine => Xanthosine 5'-phosphate. Xanthosine 5'-phosphate + Diphosphate <=> Xanthine + 5-Phospho-alpha-D-ribose 1-diphosphate (R02142, EC 2.4.2.8). Catalysed by hypoxanthine phosphoribosyltransferase: hpt.
Xanthosine 5'-phosphate => Xanthosine. Xanthosine 5'-phosphate + H2O <=> Xanthosine + Orthophosphate (R02719, EC 3.1.3.5). Catalysed by 5'-nucleotidase: LXH13_15800.
Xanthosine <=> Xanthine. Xanthosine + Orthophosphate <=> Xanthine + alpha-D-Ribose 1-phosphate (R02297, EC 2.4.2.1). Catalysed by purine-nucleoside phosphorylase: LXH13_16225.
(S)-Allantoin <=> (R)(-)-Allantoin (R03925, EC 5.1.99.3). Catalysed by allantoin racemase: LXH13_10385.
Urea => HCO3- + Ammonia. Urea + 2 H2O <=> HCO3- + 2 Ammonia (R13420, EC 3.5.1.5). Catalysed by urease subunit alpha: LXH13_27990, LXH13_05615; urease subunit beta: LXH13_05620; urease subunit gamma: LXH13_05625; urease subunit gamma/beta: ureA (LXH13_27985).
ADP => P1,P4-Bis(5'-adenosyl)tetraphosphate. ADP + ATP <=> Orthophosphate + P1,P4-Bis(5'-adenosyl)tetraphosphate (R00126, EC 2.7.7.53). Catalysed by ATP adenylyltransferase: LXH13_07565.
ATP => 3',5'-Cyclic AMP. ATP <=> 3',5'-Cyclic AMP + Diphosphate (R00089, EC 4.6.1.1). Catalysed by adenylate cyclase: LXH13_16165.
3',5'-Cyclic AMP => AMP. 3',5'-Cyclic AMP + H2O <=> AMP (R00191, EC 3.1.4.53). Catalysed by 3',5'-cyclic-AMP phosphodiesterase: LXH13_22715.
GMP => IMP. IMP + Ammonia + NADP+ <=> GMP + NADPH + H+ (R01134, EC 1.7.1.7). Catalysed by GMP reductase: LXH13_07235.
Guanine => GMP. GMP + Diphosphate <=> Guanine + 5-Phospho-alpha-D-ribose 1-diphosphate (R01229, EC 2.4.2.8). Catalysed by hypoxanthine phosphoribosyltransferase: hpt.
dGTP => dGMP. dGTP + H2O <=> dGMP + Diphosphate (R01855, EC 3.6.1.-). Catalysed by XTP/dITP diphosphohydrolase: rdgB (LXH13_25225).
dGMP <=> Deoxyguanosine. dGMP + H2O <=> Deoxyguanosine + Orthophosphate (R01968, EC 3.1.3.5). Catalysed by 5'-nucleotidase: LXH13_15800.
dGMP <=> dGDP. ATP + dGMP <=> ADP + dGDP (R02090, EC 2.7.4.8). Catalysed by guanylate kinase: gmk.
N6-Succino-2-amino-2'-deoxyadenylate => dZMP. N6-Succino-2-amino-2'-deoxyadenylate <=> dZMP + Fumarate (R12851, EC 4.3.2.2). Catalysed by adenylosuccinate lyase: purB.
dZMP => dZDP. dZMP + ATP <=> dZDP + ADP (R12852, EC 2.7.4.8). Catalysed by guanylate kinase: gmk.
dZDP => dZTP. dZDP + ATP <=> dZTP + ADP (R12853, EC 2.7.4.6). Catalysed by nucleoside-diphosphate kinase: ndk.
Deoxyguanosine <=> Guanine. Deoxyguanosine + Orthophosphate <=> Guanine + 2-Deoxy-D-ribose 1-phosphate (R01969, EC 2.4.2.1). Catalysed by purine-nucleoside phosphorylase: LXH13_16225.
dGTP => Deoxyguanosine. dGTP + H2O <=> Deoxyguanosine + Triphosphate (R01856, EC 3.1.5.1). Catalysed by dGTPase: LXH13_13310.
GTP => Guanosine 3'-diphosphate 5'-triphosphate. ATP + GTP <=> AMP + Guanosine 3'-diphosphate 5'-triphosphate (R00429, EC 2.7.6.5). Catalysed by GTP diphosphokinase / guanosine-3',5'-bis(diphosphate) 3'-diphosphatase: LXH13_07480, LXH13_29195.
Guanosine 3'-diphosphate 5'-triphosphate <=> Guanosine 3',5'-bis(diphosphate). Guanosine 3'-diphosphate 5'-triphosphate + H2O <=> Guanosine 3',5'-bis(diphosphate) + Orthophosphate (R03409, EC 3.6.1.11, 3.6.1.40). Catalysed by exopolyphosphatase / guanosine-5'-triphosphate,3'-diphosphate pyrophosphatase: LXH13_18700, LXH13_24235, LXH13_36045.
Guanosine 3',5'-bis(diphosphate) <=> GDP. Guanosine 3',5'-bis(diphosphate) + H2O <=> GDP + Diphosphate (R00336, EC 3.1.7.2). Catalysed by GTP diphosphokinase / guanosine-3',5'-bis(diphosphate) 3'-diphosphatase: LXH13_07480, LXH13_29195.
GTP => 3',5'-Cyclic GMP. GTP <=> 3',5'-Cyclic GMP + Diphosphate (R00434, EC 4.6.1.1). Catalysed by adenylate cyclase: LXH13_16165.
IDP <=> ITP. ATP + IDP <=> ADP + ITP (R00722, EC 2.7.4.6). Catalysed by nucleoside-diphosphate kinase: ndk.
ITP => IMP. ITP + H2O <=> IMP + Diphosphate (R00720, EC 3.6.1.66). Catalysed by XTP/dITP diphosphohydrolase: rdgB.
alpha-D-Ribose 1-phosphate <=> D-Ribose 5-phosphate (R01057, EC 5.4.2.2). Catalysed by phosphoglucomutase: pgm (LXH13_36695).
XTP => Xanthosine 5'-phosphate. XTP + H2O <=> Xanthosine 5'-phosphate + Diphosphate (R02720, EC 3.6.1.66). Catalysed by XTP/dITP diphosphohydrolase: rdgB.
dIDP <=> dITP. ATP + dIDP <=> ADP + dITP (R03530, EC 2.7.4.6). Catalysed by nucleoside-diphosphate kinase: ndk.
dITP => 2'-Deoxyinosine 5'-phosphate. dITP + H2O <=> 2'-Deoxyinosine 5'-phosphate + Diphosphate (R03531, EC 3.6.1.66). Catalysed by XTP/dITP diphosphohydrolase: rdgB.
2',3'-Cyclic AMP => 3'-AMP. 2',3'-Cyclic AMP + H2O <=> 3'-AMP (R03537, EC 3.1.4.16). Catalysed by 2',3'-cyclic-nucleotide 2'-phosphodiesterase / 3'-nucleotidase: LXH13_19605.
3'-AMP => Adenosine. 3'-AMP + H2O <=> Adenosine + Orthophosphate (R01562, EC 3.1.3.6). Catalysed by 2',3'-cyclic-nucleotide 2'-phosphodiesterase / 3'-nucleotidase: LXH13_19605.
2',3'-Cyclic GMP => Guanosine 3'-phosphate. 2',3'-Cyclic GMP + H2O <=> Guanosine 3'-phosphate (R05135, EC 3.1.4.16). Catalysed by 2',3'-cyclic-nucleotide 2'-phosphodiesterase / 3'-nucleotidase: LXH13_19605.
Guanosine 3'-phosphate => Guanosine. Guanosine 3'-phosphate + H2O <=> Guanosine + Orthophosphate (R02148, EC 3.1.3.6). Catalysed by 2',3'-cyclic-nucleotide 2'-phosphodiesterase / 3'-nucleotidase: LXH13_19605.
Sulfate => Adenylyl sulfate. ATP + Sulfate <=> Diphosphate + Adenylyl sulfate (R00529, EC 2.7.7.4). Catalysed by sulfate adenylyltransferase subunit 1: LXH13_30825; sulfate adenylyltransferase subunit 2: cysD (LXH13_29780), cysD (LXH13_30830).
Adenylyl sulfate => 3'-Phosphoadenylyl sulfate. ATP + Adenylyl sulfate <=> ADP + 3'-Phosphoadenylyl sulfate (R00509, EC 2.7.1.25). Catalysed by adenylylsulfate kinase: cysC (LXH13_29995), cysC (LXH13_30835).
Adenylyl sulfate => P1,P4-Bis(5'-adenosyl)tetraphosphate. Adenylyl sulfate + ATP <=> Sulfate + P1,P4-Bis(5'-adenosyl)tetraphosphate (R01618, EC 2.7.7.53). Catalysed by ATP adenylyltransferase: LXH13_07565.

## Modules complete in this genome
De novo purine biosynthesis, PRPP + glutamine => IMP (M00048)
Adenine ribonucleotide biosynthesis, IMP => ADP,ATP (M00049)
Guanine ribonucleotide biosynthesis, IMP => GDP,GTP (M00050)
Deoxyribonucleotide biosynthesis, ADP/GDP/CDP/UDP => dATP/dGTP/dCTP/dUTP (M00053)
PRPP biosynthesis, ribose-5P => PRPP (M00005)
Purine degradation, xanthine => urea (M00546)
Adenine ribonucleotide degradation, AMP => Urate (M00958)
